Organism: Bifidobacterium moraviense. Proteins placed by automatic annotation (unreviewed entries).

Sub-pathway: L-glutamate 5-semialdehyde from L-glutamate
Step 1 of 2: glutamate 5-kinase (EC 2.7.2.11). Genes: proB (G1C96_1936, A0A7Y0I0I0)
  L-glutamate + ATP = L-glutamyl 5-phosphate + ADP [RHEA:14877]
Step 2 of 2: glutamate-5-semialdehyde dehydrogenase (EC 1.2.1.41). Genes: proA (G1C96_0434, A0A7Y0HXX0)
  L-glutamate 5-semialdehyde + phosphate + NADP(+) = L-glutamyl 5-phosphate + NADPH + H(+) [RHEA:19541]

Sub-pathway: L-proline from L-glutamate 5-semialdehyde
Step 1 of 1: pyrroline-5-carboxylate reductase (EC 1.5.1.2). Genes: proC (G1C96_0061, A0A7Y0HYT7)
  L-proline + NADP(+) = (S)-1-pyrroline-5-carboxylate + NADPH + 2 H(+) [RHEA:14109]
  L-proline + NAD(+) = (S)-1-pyrroline-5-carboxylate + NADH + 2 H(+) [RHEA:14105]

Pathway: L-proline biosynthesis (amino-acid biosynthesis) in Bifidobacterium moraviense.
